Terpenoid backbone biosynthesis - Leucobacter coleopterorum
KEGG pathway leb00900
Organism: Leucobacter coleopterorum (Prokaryotes > Bacteria > Actinomycetota > Leucobacter)
Derived from the reference map by orthology, which does not show that the pathway is active here.
Only part of this genome's gene assignments is listed here.
Class: Metabolism > Metabolism of terpenoids and polyketides

Reactions
* Acetyl-CoA <=> Acetoacetyl-CoA. 2 Acetyl-CoA <=> CoA + Acetoacetyl-CoA (R00238, EC 2.3.1.9). Catalysed by acetyl-CoA C-acetyltransferase: G7066_01835.
* D-Glyceraldehyde 3-phosphate + Pyruvate <=> 1-Deoxy-D-xylulose 5-phosphate. Pyruvate + D-Glyceraldehyde 3-phosphate <=> 1-Deoxy-D-xylulose 5-phosphate + CO2 (R05636, EC 2.2.1.7). Catalysed by 1-deoxy-D-xylulose-5-phosphate synthase: dxs (G7066_07315).
* 2-C-Methyl-D-erythritol 4-phosphate => 4-(Cytidine 5'-diphospho)-2-C-methyl-D-erythritol. 2-C-Methyl-D-erythritol 4-phosphate + CTP <=> 4-(Cytidine 5'-diphospho)-2-C-methyl-D-erythritol + Diphosphate (R05633, EC 2.7.7.60). Catalysed by 2-C-methyl-D-erythritol 4-phosphate cytidylyltransferase: ispD (G7066_03700).
* Geranyl diphosphate + Isopentenyl diphosphate => 2-cis,6-trans-Farnesyl diphosphate. Geranyl diphosphate + Isopentenyl diphosphate <=> 2-cis,6-trans-Farnesyl diphosphate + Diphosphate (R08528, EC 2.5.1.68). Catalysed by short-chain Z-isoprenyl diphosphate synthase: G7066_04000.
